AMP biosynthesis via de novo pathway in Rathayibacter tritici

Class: Purine metabolism. Proteins placed by automatic annotation (unreviewed entries).

Sub-pathway: AMP from IMP
Step 1 of 2: adenylosuccinate synthase (EC 6.3.4.4). Genes: purA (A6122_0213, A0A160KQ82)
  IMP + L-aspartate + GTP = N(6)-(1,2-dicarboxyethyl)-AMP + GDP + phosphate + 2 H(+) [RHEA:15753]
